Glycine biosynthesis in Streptomyces bathyalis

Class: Amino-acid biosynthesis. Proteins placed by automatic annotation (unreviewed entries).

Sub-pathway: glycine from L-serine
Step 1 of 1: glycine hydroxymethyltransferase (EC 2.1.2.1). Genes: glyA (G4Z16_08640, A0A7T1T4W4)
  (6R)-5,10-methylene-5,6,7,8-tetrahydrofolate + glycine + H2O = (6S)-5,6,7,8-tetrahydrofolate + L-serine [RHEA:15481]
